EMBL GEMs Thermodesulfobium narugense DSM 14796, a genome-scale metabolic model of Thermodesulfobium narugense DSM 14796: subsystems with one or two reactions
The model file names no subsystems; reactions are grouped by the subsystem or pathway that their identifiers have in BiGG, VMH, KEGG or MetaCyc, so a group may be only a fragment of its pathway.

1. 4-Aminobutyraldehyde:NAD+ oxidoreductase, EC 1.2.1.3
   4-Aminobutanal + H2O + Nicotinamide adenine dinucleotide phosphate → 4-Aminobutanoate + 2 H+ + Nicotinamide adenine dinucleotide phosphate - reduced  (cytosol)
   Genes: WP_013756229.1
Subsystem: Urea cycle and metabolism of amino groups

1. Acetyl-CoA synthase (propionate), EC 6.2.1.17
   ATP + Coenzyme A + Propionate (n-C3:0) → AMP + Propanoyl-CoA + Diphosphate  (cytosol)
   Genes: WP_013755489.1 or WP_013756967.1
Subsystem: Propanoate metabolism

1. Acylphosphatase (2), EC 3.6.1.7
   Acetyl phosphate + H2O → Acetate + H+ + Phosphate  (cytosol)
   Genes: WP_013757133.1
Subsystem: Pyruvate Met

1. Adenylate kinase (d form)
   DAMP + DATP ⇌ 2 DADP  (cytosol)
   Genes: WP_013756932.1
2. Sulfate adenylyltransferase, EC 2.7.7.4
   ATP + H+ + Sulfate → Adenosine 5'-phosphosulfate + Diphosphate  (cytosol)
   Genes: WP_013756931.1
Subsystem: Nucleotides

1. Phosphoribosylaminoimidazole carboxylase, EC 4.1.1.21
   5-amino-1-(5-phospho-D-ribosyl)imidazole + CO2 ⇌ 5-amino-1-(5-phospho-D-ribosyl)imidazole-4-carboxylate + H+  (cytosol)
   Genes: WP_013755989.1
Subsystem: IMP Biosynthesis

1. Alcohol dehydrogenase  glycerol  NADP, EC 1.1.1.72
   D-Glyceraldehyde + H+ + Nicotinamide adenine dinucleotide phosphate - reduced → Glycerol + Nicotinamide adenine dinucleotide phosphate  (cytosol)
   Genes: WP_013755924.1 or WP_013756213.1
2. D-Glyceraldehyde dehydrogenase, EC 1.2.1.3
   D-Glyceraldehyde + H2O + Nicotinamide adenine dinucleotide → (R)-Glycerate + 2 H+ + Nicotinamide adenine dinucleotide - reduced  (cytosol)
   Genes: WP_013756229.1 or WP_083816094.1
Subsystem: Glycerolipid metabolism

1. Peroxidase (multiple substrates), EC 1.11.1.7
   Hydrogen peroxide + Methanol → Formaldehyde + 2 H2O  (cytosol)
2. Aldehyde dehydrogenase  formaldehyde  NAD, EC 1.2.1.46
   Formaldehyde + H2O + Nicotinamide adenine dinucleotide → Formate + 2 H+ + Nicotinamide adenine dinucleotide - reduced  (cytosol)
   Genes: WP_083816094.1
Subsystem: Redox Metabolism

1. Aldehyde dehydrogenase (indole-3-acetaldehyde, NAD), EC 1.2.1.3
   H2O + Nicotinamide adenine dinucleotide + Indole 3 acetaldehyde → 2 H+ + Nicotinamide adenine dinucleotide - reduced + Indole 3 acetate  (cytosol)
2. Tryptophan transaminase, EC 2.6.1.27
   2-Oxoglutarate + L-Tryptophan ⇌ L-Glutamate + Indolepyruvate  (cytosol)
   Genes: WP_013755856.1 or WP_013756430.1
Subsystem: Tryptophan metabolism

1. Anthranilate synthase 2, EC 4.1.3.27
   Chorismate + Ammonium → Anthranilate + H+ + H2O + Pyruvate  (cytosol)
   Genes: WP_013757164.1 and WP_013757165.1
Subsystem: Phenylalanine, tyrosine and tryptophan biosynthesis

1. B alanine pyruvate aminotransferase, EC 2.6.1.18
   Beta-Alanine + Pyruvate ⇌ L-Alanine + Malonate semialdehyde  (cytosol)
Subsystem: beta-Alanine metabolism

1. Betaine-aldehyde dehydrogenase, EC 1.2.1.8
   Betaine aldehyde + H2O + Nicotinamide adenine dinucleotide → Glycine betaine + 2 H+ + Nicotinamide adenine dinucleotide - reduced  (cytosol)
   Genes: WP_083816094.1
2. Glycine-cleavage complex, EC 1.4.4.2
   Glycine + H+ + Lipoylprotein → CO2 + S Aminomethyldihydrolipoylprotein  (cytosol)
   Genes: WP_013756491.1 and WP_013756492.1 and WP_013756493.1
Subsystem: Glycine, serine and threonine metabolism

1. Betaine-aldehyde dehydrogenase, EC 1.2.1.8
   Betaine aldehyde + H2O + Nicotinamide adenine dinucleotide phosphate → Glycine betaine + 2 H+ + Nicotinamide adenine dinucleotide phosphate - reduced  (cytosol)
   Genes: WP_083816094.1
Subsystem: Alternate Carbon and Nitrogen source, Amines and Polyamines Metabolism

1. Benzaldehyde dehydrogenase, EC 1.2.1.29
   H2O + Nicotinamide adenine dinucleotide + Benzaldehyde → 2 H+ + Nicotinamide adenine dinucleotide - reduced + Benzoate  (cytosol)
   Genes: WP_083816094.1
2. VNDH 2, EC 1.2.1.64
   H2O + Nicotinamide adenine dinucleotide + 4-Hydroxybenzaldehyde → 4-Hydroxybenzoate + 2 H+ + Nicotinamide adenine dinucleotide - reduced  (cytosol)
   Genes: WP_083816094.1
Subsystem: Aromatic Compound degradation

1. Choline dehydrogenase, EC 1.1.1.1
   Choline + Nicotinamide adenine dinucleotide → Betaine aldehyde + H+ + Nicotinamide adenine dinucleotide - reduced  (cytosol)
   Genes: WP_013756647.1
Subsystem: Other Amino Acid Metabolism

1. DCMP deaminase, EC 3.5.4.12
   DCMP + H+ + H2O ⇌ DUMP + Ammonium  (cytosol)
   Genes: WP_013755951.1
2. Pyrimidine-nucleoside phosphorylase (cytosine), EC 2.4.2.2
   Cytosine + Alpha-D-Ribose 1-phosphate → Cytidine + Phosphate  (cytosol)
   Genes: WP_013756588.1
Subsystem: Pyrimidine metabolism

1. FAO10
   ATP + 9 Coenzyme A + 7 Flavin adenine dinucleotide oxidized + 8 H2O + 8 Nicotinamide adenine dinucleotide + Octadecenoate (n-C18:1) → 9 Acetyl-CoA + AMP + 7 Flavin adenine dinucleotide reduced + 8 H+ + 8 Nicotinamide adenine dinucleotide - reduced + Diphosphate  (cytosol)
2. Fatty acid oxidation (octadecanoate)
   ATP + 9 Coenzyme A + 8 Flavin adenine dinucleotide oxidized + 8 H2O + 8 Nicotinamide adenine dinucleotide + Octadecanoate (n-C18:0) → 9 Acetyl-CoA + AMP + 8 Flavin adenine dinucleotide reduced + 8 H+ + 8 Nicotinamide adenine dinucleotide - reduced + Diphosphate  (cytosol)
Subsystem: Fatty Acid Metabolism

1. Formate dehydrogenase, EC 1.2.1.2
   Formate + Nicotinamide adenine dinucleotide → CO2 + Nicotinamide adenine dinucleotide - reduced  (cytosol)
   Genes: WP_013755614.1 and WP_013757084.1
Subsystem: Methane metabolism

1. Formate Dehydrogenase(Ferredoxin dependent)
   CO2 + H+ + Ferredoxin (reduced form 4:2) → Formate + Ferredoxin (oxidized form 4:2)  (cytosol)
   Genes: WP_013756394.1
Subsystem: Wood Ljungadhl Pathway

1. D-galactarte transport via proton symport, reversible
   D-Galactarate [extracellular space] + H+ [extracellular space] ⇌ D-Galactarate [cytosol] + H+ [cytosol]
   Genes: WP_013756298.1
2. D-glucarate transport via proton symport, reversible
   D-Glucarate [extracellular space] + H+ [extracellular space] ⇌ D-Glucarate [cytosol] + H+ [cytosol]
   Genes: WP_013756298.1
Subsystem: Putative Transporters

1. Galactose 1 phosphate uridylyltransferase, EC 2.7.7.64
   Alpha-D-Galactose 1-phosphate + H+ + UTP ⇌ Diphosphate + UDPgalactose  (cytosol)
Subsystem: Galactose metabolism

1. Glycine cleavage complex, EC 2.1.2.10
   5,6,7,8-Tetrahydrofolate + S Aminomethyldihydrolipoylprotein → 5,10-Methylenetetrahydrofolate + Ammonium + Dihydrolipolprotein  (cytosol)
   Genes: WP_013756494.1
Subsystem: One carbon pool by folate

1. Glucan hydrolysis by beta-1,4- and beta-1,3 glucosidase
   5 H2O + Beta-1,3/1,4-glucan (Barley, n=6, Glc beta1->3,4 Glc) → 6 D-Glucose  (cytosol)
Subsystem: Glucan Metabolism

1. Glyoxalase I; Ni-dependent, EC 4.4.1.5
   (R)-S-Lactoylglutathione ⇌ Reduced glutathione + Methylglyoxal  (cytosol)
2. Phosphoribulokinase, EC 2.7.1.19
   ATP + D-Ribulose 5-phosphate → ADP + H+ + D-Ribulose 1,5-bisphosphate  (cytosol)
   Genes: WP_013755794.1
Subsystem: Calvin cycle/Pentose phosphate pathway

1. HCO3 equilibration reaction, EC 4.2.1.1
   CO2 + H2O ⇌ H+ + Bicarbonate  (cytosol)
   Genes: none (spontaneous)
Subsystem: Butanoate metabolism

1. 2-hydroxyhepta-2,4-diene-1,7-dioate isomerase
   2-Hydroxyhepta-2-4-dienedioate ⇌ 2-Oxohept-3-ene-1,7-dioate  (cytosol)
   Genes: WP_013756379.1
Subsystem: Tyrosine metabolism

1. HSDx, EC 1.1.1.3
   L-Homoserine + Nicotinamide adenine dinucleotide ⇌ L-Aspartate 4-semialdehyde + H+ + Nicotinamide adenine dinucleotide - reduced  (cytosol)
   Genes: WP_013756351.1
2. Threonine aldolase, EC 4.1.2.5
   L-Threonine → Acetaldehyde + Glycine  (cytosol)
   Genes: WP_041438223.1
Subsystem: Glycine, serine, alanine, and threonine metabolism

1. Potassium transport out via proton antiport
   Potassium [cytosol] + H+ [extracellular space] → H+ [cytosol] + Potassium [extracellular space]
   Genes: WP_083816115.1
Subsystem: Channel-type facilitator

1. Myo Inositol 1 phosphate synthase, EC 5.5.1.4
   D-Glucose 6-phosphate → 1D-myo-Inositol 1-phosphate  (cytosol)
   Genes: WP_013755945.1
Subsystem: Inositol phosphate metabolism

1. NAPRTase, EC 2.4.2.11
   H+ + Nicotinate + 5-Phospho-alpha-D-ribose 1-diphosphate → Nicotinate D-ribonucleotide + Diphosphate  (cytosol)
   Genes: WP_013756858.1
Subsystem: Nicotinate and nicotinamide metabolism

1. Nucleoside-triphosphatase (ATP), EC 3.6.4.9
   ATP + H2O → ADP + H+ + Phosphate  (cytosol)
   Genes: WP_013756094.1 or WP_013756139.1
2. ATP maintenance requirement, EC 3.6.1.15, 3.6.1.3, 3.6.1.5
   ATP + H2O → ADP + H+ + Phosphate  (cytosol)
   Genes: none (spontaneous)
Subsystem: Biomass and maintenance functions

1. NTRARz
   Nitrate + Reduced thioredoxin → H2O + Nitrite + Oxidized thioredoxin  (cytosol)
   Genes: WP_013755452.1
Subsystem: Nitrite metabolism

1. Oxalate decarboxylase, EC 4.1.1.2
   H+ + Oxalate → CO2 + Formate  (cytosol)
   Genes: WP_013755744.1
Subsystem: Photorespiration/Glyoxylate Degredation

1. Polyphosphate kinase
   ATP + Diphosphate → ADP + Inorganic triphosphate  (cytosol)
   Genes: WP_013755469.1 or WP_013755702.1
2. Polyphosphate kinase
   ATP + Phosphate → ADP + Diphosphate  (cytosol)
   Genes: WP_013755469.1
Subsystem: Respiration

1. Phosphoribosylformylglycinamidine synthase, EC 6.3.5.3
   ATP + N2-Formyl-N1-(5-phospho-D-ribosyl)glycinamide + L-Glutamine + H2O → ADP + 2-(Formamido)-N1-(5-phospho-D-ribosyl)acetamidine + L-Glutamate + 2 H+ + Phosphate  (cytosol)
Subsystem: Nucleotides and nucleic acids

1. Serine-pyruvate aminotransferase, EC 2.6.1.51
   Pyruvate + L-Serine ⇌ L-Alanine + Hydroxypyruvate  (cytosol)
   Genes: WP_013755903.1
Subsystem: Alanine, aspartate and glutamate metabolism